Pathway: Pentose phosphate pathway - Thermococcus chitonophagus
KEGG pathway tch00030
Organism: Thermococcus chitonophagus (Prokaryotes > Archaea > Methanobacteriota > Thermococcus)
Projected from a reference pathway through KEGG orthologs, so not all of it need apply to this organism.
Class: Metabolism > Carbohydrate metabolism

[Pentose phosphate pathway, non-oxidative phase, fructose-6P => ribose-5P (module M00007, partly present)]
Step 1: D-Fructose 6-phosphate + D-Glyceraldehyde 3-phosphate <=> D-Erythrose 4-phosphate + D-Xylulose 5-phosphate (R01067, EC 2.2.1.1). Catalysed by transketolase: CHITON_1972, CHITON_1973.
Step 2: D-Erythrose 4-phosphate + D-Fructose 6-phosphate <=> Sedoheptulose 7-phosphate + D-Glyceraldehyde 3-phosphate. Reaction R08575. No gene is listed for this step.
Step 3: Sedoheptulose 7-phosphate + D-Glyceraldehyde 3-phosphate <=> D-Ribose 5-phosphate + D-Xylulose 5-phosphate (R01641, EC 2.2.1.1). Catalysed by transketolase: CHITON_1972, CHITON_1973.
Step 4: D-Xylulose 5-phosphate <=> D-Ribulose 5-phosphate. Reaction R01529. No gene is listed for this step.
Step 5: D-Ribulose 5-phosphate <=> D-Ribose 5-phosphate. D-Ribose 5-phosphate <=> D-Ribulose 5-phosphate (R01056, EC 5.3.1.6). Catalysed by ribose 5-phosphate isomerase A: CHITON_1533.

[Further reactions]
- D-Fructose 6-phosphate <=> alpha-D-Glucose 6-phosphate. alpha-D-Glucose 6-phosphate <=> D-Fructose 6-phosphate (R13199, EC 5.3.1.9). Catalysed by glucose-6-phosphate isomerase, archaeal: CHITON_0418.
- alpha-D-Glucose 6-phosphate <=> beta-D-Glucose 6-phosphate (R02739, EC 5.3.1.9). Catalysed by glucose-6-phosphate isomerase, archaeal: CHITON_0418.
- D-Fructose 1,6-bisphosphate <=> D-Glyceraldehyde 3-phosphate. D-Fructose 1,6-bisphosphate <=> Glycerone phosphate + D-Glyceraldehyde 3-phosphate (R01068, EC 4.1.2.13). Catalysed by fructose 1,6-bisphosphate aldolase/phosphatase: CHITON_1246; fructose-bisphosphate aldolase, class I: CHITON_0237.
- D-Ribose 5-phosphate <=> 5-Phospho-alpha-D-ribose 1-diphosphate. ATP + D-Ribose 5-phosphate <=> AMP + 5-Phospho-alpha-D-ribose 1-diphosphate (R01049, EC 2.7.6.1). Catalysed by ribose-phosphate pyrophosphokinase: CHITON_0453.
- D-Glyceraldehyde => D-Glycerate. D-Glyceraldehyde + H2O + Oxidized ferredoxin <=> D-Glycerate + H+ + Reduced ferredoxin (R08571, EC 1.2.7.5). Catalysed by aldehyde:ferredoxin oxidoreductase: CHITON_0108, CHITON_1497, CHITON_0997.
- D-Fructose 1,6-bisphosphate => D-Fructose 6-phosphate. D-Fructose 1,6-bisphosphate + H2O <=> D-Fructose 6-phosphate + Orthophosphate (R00762, EC 3.1.3.11). Catalysed by fructose 1,6-bisphosphate aldolase/phosphatase: CHITON_1246.
- D-Fructose 6-phosphate => D-Fructose 1,6-bisphosphate. ADP + D-Fructose 6-phosphate <=> AMP + D-Fructose 1,6-bisphosphate (R05805, EC 2.7.1.146). Catalysed by ADP-dependent phosphofructokinase/glucokinase: CHITON_1878, CHITON_1323.
- alpha-D-Glucose 6-phosphate <=> beta-D-Fructose 6-phosphate (R02740, EC 5.3.1.9). Catalysed by glucose-6-phosphate isomerase, archaeal: CHITON_0418.
- D-Glycerate => 2-Phospho-D-glycerate. D-Glycerate + ATP <=> 2-Phospho-D-glycerate + ADP (R08572, EC 2.7.1.165). Catalysed by glycerate 2-kinase: CHITON_0572.
- alpha-D-Ribose 1-phosphate <=> D-Ribose 5-phosphate (R01057, EC 5.4.2.2). Catalysed by phosphomannomutase / phosphoglucomutase: CHITON_0966.
- D-Ribose 1,5-bisphosphate <=> D-Ribulose 1,5-bisphosphate (R10555, EC 5.3.1.29). Catalysed by ribose 1,5-bisphosphate isomerase: CHITON_0339.
- alpha-D-Ribose 1-phosphate => D-Ribose 1,5-bisphosphate. ADP + alpha-D-Ribose 1-phosphate <=> AMP + D-Ribose 1,5-bisphosphate (R11535, EC 2.7.1.212). Catalysed by alpha-D-ribose-1-phosphate 5-kinase (ADP): CHITON_2127.

[Modules complete in this genome]
- PRPP biosynthesis, ribose-5P => PRPP (M00005)
- Pentose bisphosphate pathway (nucleoside degradation), archaea, nucleoside/NMP => 3-PGA/glycerone phosphate (M00968)
